Phosphatidylcholine biosynthesis in Colletotrichum gloeosporioides

Class: Phospholipid metabolism. Proteins placed by automatic annotation (unreviewed entries).

Member: phosphatidylethanolamine N-methyltransferase (EC 2.1.1.17). Genes: GCG54_00008952 (A0A8H4FDU0)
  a 1,2-diacyl-sn-glycero-3-phosphoethanolamine + S-adenosyl-L-methionine = a 1,2-diacyl-sn-glycero-3-phospho-N-methylethanolamine + S-adenosyl-L-homocysteine + H(+) [RHEA:11164]
Member: phosphatidyl-N-methylethanolamine N-methyltransferase (EC 2.1.1.71). Genes: GCG54_00002575 (A0A8H4FPU2)
  a 1,2-diacyl-sn-glycero-3-phospho-N-methylethanolamine + S-adenosyl-L-methionine = a 1,2-diacyl-sn-glycero-3-phospho-N,N-dimethylethanolamine + S-adenosyl-L-homocysteine + H(+) [RHEA:32735]
  a 1,2-diacyl-sn-glycero-3-phospho-N,N-dimethylethanolamine + S-adenosyl-L-methionine = a 1,2-diacyl-sn-glycero-3-phosphocholine + S-adenosyl-L-homocysteine + H(+) [RHEA:32739]
